Protein homeostasis > ubiquitin-proteasome system > ubiquitin-fold protein deconjugation > ubiquitin deconjugation > OTU deubiquitinase activities > deubiquitinase (OTU5)
Brachypodium distachyon, MapMan bin assignment (PLAZA 5.0)

Identifier: 19.2.3.1.2.4
Parent bin: Protein homeostasis > ubiquitin-proteasome system > ubiquitin-fold protein deconjugation > ubiquitin deconjugation > OTU deubiquitinase activities

Genes assigned to this bin (1):
- LOC100826182 (OTU domain-containing protein 6B)
